Organism: Oryza sativa ssp. indica
Source: MapMan bin assignment (PLAZA 5.0)

Genes assigned to this bin (4):
OsR498G0305896800.01, OsR498G0713572900.01, OsR498G1019009500.01, OsR498G0306856700.01

MapMan bin: Protein biosynthesis > aminoacyl-tRNA synthetase activities > valine-tRNA ligase
Identifier: 17.2.22
Parent bin: Protein biosynthesis > aminoacyl-tRNA synthetase activities
